One subsystem of EMBL GEMs Williamwhitmania taraxaci A7P 90m, a genome-scale metabolic model of Williamwhitmania taraxaci A7P 90m: 7 reactions and 2 genes.
The model file names no subsystems; reactions are grouped by the subsystem or pathway that their identifiers have in BiGG, VMH, KEGG or MetaCyc, so a group may be only a fragment of its pathway.

1. 4 hydroxyphenylacetate 3 monooxygenase FADH2, EC 1.14.14.9
   FADH2 + O2 + 4-Hydroxyphenylacetate → FAD + H2O + 3-4-Dihydroxyphenylacetate  (cytosol)

2. 3 4 dihydroxyphenylacetate 2 3 dioxygenase, EC 1.13.11.15
   O2 + 3-4-Dihydroxyphenylacetate → H+ + 2-Hydroxy-5-carboxymethylmuconate-Semialdehyde  (cytosol)
   Genes: WP_092434150.1

3. 4 carboxy 2 hydroxymuconate 6 semialdehyde dehydrogenase, EC 1.2.1.60
   H2O + NAD+ + 2-Hydroxy-5-carboxymethylmuconate-Semialdehyde → 2 H+ + NADH + 5-Carboxymethyl-2-hydroxymuconate  (cytosol)

4. 5 carboxymethyl 2 hydroxymuconate delta isomerase, EC 5.3.3.10
   5-Carboxymethyl-2-hydroxymuconate → 5-Carboxy-2-oxohept-3-enedioate  (cytosol)

5. 5 carboxy 2 oxohept 3 enedioate decarboxylation
   H+ + 5-Carboxy-2-oxohept-3-enedioate → CO2 + 2-Hydroxyhepta-2-4-dienedioate  (cytosol)
   Genes: WP_092438328.1

6. 2hh24dd hydratase
   H2O + 2-Hydroxyhepta-2-4-dienedioate → 4-Hydroxy-2-ketopimelate  (cytosol)

7. 4h2kpi Lyase, EC 4.1.2.52
   4-Hydroxy-2-ketopimelate → Pyruvate + Succinic semialdehyde  (cytosol)

Genes: WP_092434150.1, WP_092438328.1

Subsystem: 4 hydroxyphenylacetate catabolism